Organism: Cenchrus purpureus
Source: MapMan bin assignment (PLAZA 5.0)

Co-repressor (6):
GWHGAORA013017, GWHGAORA026970, GWHGAORA033149, GWHGAORA035928, GWHGAORA041824, GWHGAORA055334

Co-repressor (8):
GWHGAORA003854, GWHGAORA006351, GWHGAORA026727, GWHGAORA027925, GWHGAORA038799, GWHGAORA049478, GWHGAORA055058, GWHGAORA056354

Repressor (7):
GWHGAORA003857, GWHGAORA026242, GWHGAORA032090, GWHGAORA034325, GWHGAORA038805, GWHGAORA040824, GWHGAORA044319

Repressor (6):
GWHGAORA016639, GWHGAORA033629, GWHGAORA033718, GWHGAORA041251, GWHGAORA041297, GWHGAORA049875

LEUNIG-SEUSS repressor complex (21):
GWHGAORA017573, GWHGAORA032479, GWHGAORA010178, GWHGAORA046780, GWHGAORA011471, GWHGAORA033846, GWHGAORA020646, GWHGAORA054011, GWHGAORA033819, GWHGAORA040318, GWHGAORA005205, GWHGAORA053857, GWHGAORA025727, GWHGAORA025923, GWHGAORA017586, GWHGAORA041128, GWHGAORA064345, GWHGAORA054081, GWHGAORA043891, GWHGAORA042574, GWHGAORA050166

MapMan bin: RNA biosynthesis > transcriptional regulation > transcriptional repression
Identifier: 15.5.51
Parent bin: RNA biosynthesis > transcriptional regulation
Child terms with annotated genes: RNA biosynthesis > transcriptional regulation > transcriptional repression > transcriptional co-repressor (TPL/TPR) (6); RNA biosynthesis > transcriptional regulation > transcriptional repression > transcriptional co-repressor (AFP/NINJA) (8); RNA biosynthesis > transcriptional regulation > transcriptional repression > transcriptional repressor (TIE/SPL) (7); RNA biosynthesis > transcriptional regulation > transcriptional repression > transcriptional repressor (NF-X1) (6); RNA biosynthesis > transcriptional regulation > transcriptional repression > LEUNIG-SEUSS repressor complex (21)
